CTP biosynthesis via de novo pathway in Costertonia aggregata

Class: Pyrimidine metabolism. Proteins placed by automatic annotation (unreviewed entries).

Sub-pathway: UDP from UMP (UMPK route)
Step 1 of 1: UMP kinase (EC 2.7.4.22). Genes: pyrH (HYG79_04330, A0A7H9AMT8)
  UMP + ATP = UDP + ADP [RHEA:24400]

Sub-pathway: CTP from UDP
Step 2 of 2: CTP synthase (glutamine hydrolyzing) (EC 6.3.4.2). Genes: pyrG (HYG79_13980, A0A7H9ASJ2)
  UTP + L-glutamine + ATP + H2O = CTP + L-glutamate + ADP + phosphate + 2 H(+) [RHEA:26426]
  L-glutamine + H2O = L-glutamate + NH4(+) [RHEA:15889]
  UTP + NH4(+) + ATP = CTP + ADP + phosphate + 2 H(+) [RHEA:16597]
